Organism: Thermanaerovibrio velox DSM 12556. Proteins placed by automatic annotation (unreviewed entries).

Member: beta-ketoacyl-[acyl-carrier-protein] synthase III (EC 2.3.1.180). Genes: fabH (TheveDRAFT_0989, H0US30)
  malonyl-[ACP] + acetyl-CoA + H(+) = 3-oxobutanoyl-[ACP] + CO2 + CoA [RHEA:12080]
Member: 3-oxoacyl-[acyl-carrier-protein] reductase (EC 1.1.1.100). Genes: TheveDRAFT_0986 (H0US27)
  a (3R)-hydroxyacyl-[ACP] + NADP(+) = a 3-oxoacyl-[ACP] + NADPH + H(+) [RHEA:17397]
Member: beta-ketoacyl-[acyl-carrier-protein] synthase I (EC 2.3.1.41); beta-ketoacyl-[acyl-carrier-protein] synthase II (EC 2.3.1.179). Genes: TheveDRAFT_0984 (H0US25)
  a fatty acyl-[ACP] + malonyl-[ACP] + H(+) = a 3-oxoacyl-[ACP] + holo-[ACP] + CO2 [RHEA:22836]
  (9Z)-hexadecenoyl-[ACP] + malonyl-[ACP] + H(+) = 3-oxo-(11Z)-octadecenoyl-[ACP] + holo-[ACP] + CO2 [RHEA:55040]
Other members. Genes: acpP (TheveDRAFT_0985, H0US26)

Pathway: fatty acid biosynthesis (lipid metabolism) in Thermanaerovibrio velox DSM 12556.
